beta-Alanine metabolism in Drosophila pseudoobscura pseudoobscura
Subsystem of Path2Models BMID000000141354, a genome-scale metabolic model of Drosophila pseudoobscura pseudoobscura. It holds 13 reactions and 17 genes.
The model assigns no subsystems; reactions are grouped by the KEGG pathway of their KEGG reaction, so a group may be only a fragment of its pathway. Arrows are two-way because the pipeline did not curate directions.

1. 5,6-Dihydrouracil:NADP+ oxidoreductase (MNXR1810_i), EC 1.3.1.1, 1.3.1.2
   H(+) + uracil + NADPH <=> NADP(+) + 5,6-dihydrouracil  (intracellular)
   Genes: Dpse_GA15293

2. 5,6-Dihydrouracil amidohydrolase (MNXR1580_i), EC 3.5.2.2
   H2O + 5,6-dihydrouracil <=> H(+) + N-carbamoyl-beta-alaninate  (intracellular)
   Genes: Dpse_GA12765

3. 5,6-Dihydrouracil:NAD+ oxidoreductase (MNXR5810_i), EC 1.3.1.1
   H(+) + NADH(2-) + uracil <=> 5,6-dihydrouracil + NAD(+)  (intracellular)
   Genes: Dpse_GA15293

4. 4-aminobutanal:NAD+ 1-oxidoreductase (MNXR337_i), EC 1.2.1.-, 1.2.1.19, 1.2.1.3
   H2O + 4-ammoniobutanal + NAD(+) <=> 2 H(+) + NADH(2-) + 4-aminobutanoate  (intracellular)
   Genes: Dpse_GA15986 or Dpse_GA17661 or Dpse_GA21924 or Dpse_GA22496 or Dpse_GA25309

5. 3-Oxopropanoate:NAD+ oxidoreductase (decarboxylating, CoA-acetylating) (MNXR3607_i), EC 1.2.1.-, 1.2.1.18, 1.2.1.27
   CoA + 3-oxopropanoate + NAD(+) <=> NADH(2-) + CO(2) + acetyl-CoA(4-)  (intracellular)
   Genes: Dpse_GA14712

6. 3-Oxopropanoate:NADP+ oxidoreductase (decarboxylating, CoA-acetylating) (MNXR5704_i), EC 1.2.1.-, 1.2.1.18
   CO(2) + acetyl-CoA(4-) + NADPH <=> CoA + 3-oxopropanoate + NADP(+)  (intracellular)
   Genes: Dpse_GA14712

7. L-aspartate 1-carboxy-lyase (beta-alanine-forming) (MNXR855_i), EC 4.1.1.11, 4.1.1.15
   H(+) + L-aspartate(1-) <=> CO(2) + beta-alanine zwitterion  (intracellular)
   Genes: Dpse_GA13411 or Dpse_GA20603

8. Nalpha-(beta-alanyl)-L-histidine hydrolase (MNXR3788_i), EC 3.4.13.18, 3.4.13.20, 3.4.13.3
   carnosine zwitterion + H2O <=> L-histidine zwitterion + beta-alanine zwitterion  (intracellular)
   Genes: Dpse_GA14468

9. 3-aminopropanal:NAD+ oxidoreductase (MNXR938_i), EC 1.2.1.-, 1.2.1.19, 1.2.1.3, 1.2.1.5, 1.2.1.8
   H2O + 3-ammoniopropanal + NAD(+) <=> 2 H(+) + NADH(2-) + beta-alanine zwitterion  (intracellular)
   Genes: Dpse_GA15986 or Dpse_GA17661 or Dpse_GA21924 or Dpse_GA22496 or Dpse_GA25309

10. S-adenosylmethioninamine:spermidine 3-aminopropyltransferase (MNXR4895_i), EC 2.5.1.16, 2.5.1.22
   H(+) + 5'-S-methyl-5'-thioadenosine + spermine(4+) <=> spermidine(3+) + S-adenosylmethioninaminium  (intracellular)
   Genes: Dpse_GA18092 or Dpse_GA20990

11. Propanoyl-CoA:(acceptor) 2,3-oxidoreductase (MNXR55842_i), EC 1.3.8.7, 1.3.99.3
   H(+) + propionyl-CoA(4-) + FAD <=> H(+) + FADH2 + acryloyl-CoA(4-)  (intracellular)
   Genes: Dpse_GA11516

12. 3-Hydroxypropionyl-CoA hydro-lyase (MNXR4458_i), EC 4.2.1.116, 4.2.1.17
   H2O + acryloyl-CoA(4-) <=> 3-hydroxypropanoyl-CoA(4-)  (intracellular)
   Genes: Dpse_GA18151 or Dpse_GA19673

13. R03158 (MNXR160_i), EC 3.1.2.4
   H(+) + CoA + 3-hydroxypropanoate <=> 3-hydroxypropanoyl-CoA(4-) + H2O  (intracellular)
   Genes: Dpse_GA18617